Protoheme biosynthesis in Pseudonaja textilis

Class: Porphyrin-containing compound metabolism. Proteins placed by automatic annotation (unreviewed entries).

Sub-pathway: protoheme from protoporphyrin-IX
Step 1 of 1: protoporphyrin ferrochelatase (EC 4.98.1.1). Genes: FECH (A0A670ZS98)
  heme b + 2 H(+) = protoporphyrin IX + Fe(2+) [RHEA:22584]
